Chorismate biosynthesis in Brevibacillus nitrificans

Class: Metabolic intermediate biosynthesis. Proteins placed by automatic annotation (unreviewed entries).

Sub-pathway: chorismate from D-erythrose 4-phosphate and phosphoenolpyruvate
Step 2 of 7: 3-dehydroquinate synthase (EC 4.2.3.4). Genes: aroB (EDM59_07780, A0A3M8DLR6)
  7-phospho-2-dehydro-3-deoxy-D-arabino-heptonate = 3-dehydroquinate + phosphate [RHEA:21968]
Step 3 of 7: 3-dehydroquinate dehydratase (EC 4.2.1.10). Genes: aroQ (EDM59_08550, A0A3M8DQ24)
  3-dehydroquinate = 3-dehydroshikimate + H2O [RHEA:21096]
Step 4 of 7: shikimate dehydrogenase (NADP(+)) (EC 1.1.1.25); quinate/shikimate dehydrogenase [NAD(P)(+)] (EC 1.1.1.282); quinate/shikimate dehydrogenase (NAD(+)) (EC 1.1.1.24). Genes: aroE (EDM59_21710, A0A3M8D189)
  shikimate + NADP(+) = 3-dehydroshikimate + NADPH + H(+) [RHEA:17737]
  shikimate + NAD(+) = 3-dehydroshikimate + NADH + H(+) [RHEA:17741]
  L-quinate + NAD(+) = 3-dehydroquinate + NADH + H(+) [RHEA:22364]
Step 5 of 7: shikimate kinase (EC 2.7.1.71). Genes: aroK (EDM59_08660, A0A3M8DNK9)
  shikimate + ATP = 3-phosphoshikimate + ADP + H(+) [RHEA:13121]
Step 6 of 7: 3-phosphoshikimate 1-carboxyvinyltransferase (EC 2.5.1.19). Genes: aroA (EDM59_07730, A0A3M8DLQ6)
  3-phosphoshikimate + phosphoenolpyruvate = 5-O-(1-carboxyvinyl)-3-phosphoshikimate + phosphate [RHEA:21256]
Step 7 of 7: chorismate synthase (EC 4.2.3.5). Genes: aroC (EDM59_07785, A0A3M8DLU2)
  5-O-(1-carboxyvinyl)-3-phosphoshikimate = chorismate + phosphate [RHEA:21020]
